Organism: Lupinus albus
Source: MapMan bin assignment (PLAZA 5.0)

Genes assigned to this bin (1):
- Lalb_Chr14g0373831

MapMan bin: Phytohormone action > signalling peptides > CRP (cysteine-rich-peptide) category > EPF/EPFL-peptide activity > EPF-peptide receptor (TMM)
Identifier: 11.10.2.3.3
Parent bin: Phytohormone action > signalling peptides > CRP (cysteine-rich-peptide) category > EPF/EPFL-peptide activity
